Organism: Coptotermes formosanus. Proteins placed by automatic annotation (unreviewed entries).

Sub-pathway: UMP from uridine
Step 1 of 1: uridine/cytidine kinase (EC 2.7.1.48). Genes: Cfor_10213 (A0A6L2PDS1)
  cytidine + ATP = CMP + ADP + H(+) [RHEA:24674]
  uridine + ATP = UMP + ADP + H(+) [RHEA:16825]

Pathway: UMP biosynthesis via salvage pathway (pyrimidine metabolism) in Coptotermes formosanus.
